One subsystem of EMBL GEMs Sorangium cellulosum So ce56 So ce 56, a genome-scale metabolic model of Sorangium cellulosum So ce56 So ce 56: 3 reactions and 4 genes.
The model file names no subsystems; reactions are grouped by the subsystem or pathway that their identifiers have in BiGG, VMH, KEGG or MetaCyc, so a group may be only a fragment of its pathway.

reaction | equation | compartment | EC | gene rule | PMID
Choline dehydrogenase | Choline + NAD+ -> Betaine aldehyde + H+ + NADH | cytosol | 1.1.1.1 | WP_012235604.1 or WP_012236116.1 | -
D amino acid oxidase | D-Alanine + H2O + O2 -> Hydrogen peroxide + Ammonium + Pyruvate | cytosol | 1.4.3.3 | WP_012237961.1 | -
G glutamyltransferase | L-Alanine + Reduced glutathione -> Cys-Gly + 5 L Glutamyl L alanine | cytosol | 2.3.2.2 | WP_012241163.1 | -

Subsystem: Other Amino Acid Metabolism